One subsystem of AGORA2 Enterococcus durans IPLA 655, a genome-scale metabolic model of Enterococcus durans IPLA 655, version 2.01: 22 reactions and 18 genes.

- 2 ATP + L-glutamine + H2O + Bicarbonate => 2 ADP + Carbamoyl phosphate + L-glutamate + 2 H+ + phosphate in the cytosol. Carbamoyl-Phosphate Synthase (Glutamine-Hydrolysing) (EC 6.3.5.5), encoded by 1288492.4.2228_1.peg or 1288492.4.2229_4.peg. Rhea 18636; KEGG R00575; MetaNetX MNXR96485.
- L-aspartate + Carbamoyl phosphate => N-Carbamoyl-L-aspartate + H+ + phosphate in the cytosol. aspartate carbamoyltransferase (EC 2.1.3.2), encoded by 1288492.4.2231_5.peg. Rhea 20016; KEGG R01397; MetaNetX MNXR96080.
- (S)-dihydroorotate + H2O <=> N-Carbamoyl-L-aspartate + H+ in the cytosol. Dihydroorotase (EC 3.5.2.3), encoded by 1288492.4.2230_6.peg. Rhea 24299; KEGG R01993; MetaNetX MNXR97428.
- ATP + L-glutamine + H2O + UTP => ADP + CTP + L-glutamate + 2 H+ + phosphate in the cytosol. CTP Synthase (Glutamine) (EC 6.3.4.2), encoded by 1288492.4.416_19.peg. Rhea 26429; KEGG R00573; MetaNetX MNXR96945.
- (S)-dihydroorotate + Fumarate => Orotate + Succinate in the cytosol. Fumarate dependent DHORD (EC 1.3.98.1), encoded by 1288492.4.1260_9.peg.
- Orotate + 5-Phospho-alpha-D-ribose 1-diphosphate => Orotidine 5-phosphate + Diphosphate in the cytosol. Orotidine-5-phosphate pyrophosphate phosphoribosyltransferase (EC 2.4.2.10), encoded by 1288492.4.2224_13.peg. MetaNetX MNXR69599.
- H+ + Orotidine 5-phosphate => CO2 + UMP in the cytosol. Orotidine-5-Phosphate Decarboxylase (EC 4.1.1.23), encoded by 1288492.4.2225_14.peg. Rhea 11599; KEGG R00965; MetaNetX MNXR102190.
- ATP + Uridine => ADP + H+ + UMP in the cytosol. Uridine Kinase (ATP:Uridine) (EC 2.7.1.213, 2.7.1.48), encoded by H318_RS16940 or udk. KEGG R00964; MetaNetX MNXR105162.
- Cytidine + dCTP => CMP + dCDP + H+ in the cytosol. cytidine kinase (dCTP:Cytidine) (EC 2.7.1.48), encoded by H318_RS16940. MetaNetX MNXR73903.
- Cytidine + dUTP => CMP + dUDP + H+ in the cytosol. cytidine kinase (dUTP:Cytidine) (EC 2.7.1.48), encoded by H318_RS16940. MetaNetX MNXR73904.
- Cytidine + dATP => CMP + dADP + H+ in the cytosol. cytidine kinase (dATP:Cytidine) (EC 2.7.1.48), encoded by H318_RS16940. MetaNetX MNXR59265.
- Cytidine + dGTP => CMP + dGDP + H+ in the cytosol. cytidine kinase (dGTP:Cytidine) (EC 2.7.1.48), encoded by H318_RS16940. MetaNetX MNXR73843.
- Cytidine + dTTP => CMP + dTDP + H+ in the cytosol. cytidine kinase (dTTP:Cytidine) (EC 2.7.1.48), encoded by H318_RS16940. MetaNetX MNXR73844.
- GTP + Uridine => GDP + H+ + UMP in the cytosol. uridine kinase (GTP:Uridine) (EC 2.7.1.48), encoded by H318_RS16940 or udk. KEGG R00968; MetaNetX MNXR105163.
- ITP(3-) + Uridine => H+ + IDP(3-) + UMP in the cytosol. uridine kinase (ITP:Uridine) (EC 2.7.1.48), encoded by H318_RS16940 or udk. KEGG R00970; MetaNetX MNXR105164.
- Uridine + UTP => H+ + UDP + UMP in the cytosol. uridine kinase (UTP:Uridine) (EC 2.7.1.48), encoded by H318_RS16940. MetaNetX MNXR73712.
- dCTP + Uridine => dCDP + H+ + UMP in the cytosol. uridine kinase (dCTP:Uridine) (EC 2.7.1.48), encoded by H318_RS16940. MetaNetX MNXR73895.
- dUTP + Uridine => dUDP + H+ + UMP in the cytosol. uridine kinase (dUTP:Uridine) (EC 2.7.1.48), encoded by H318_RS16940. MetaNetX MNXR73896.
- dATP + Uridine => dADP + H+ + UMP in the cytosol. uridine kinase (dATP:Uridine) (EC 2.7.1.48), encoded by H318_RS16940. MetaNetX MNXR59266.
- dGTP + Uridine => dGDP + H+ + UMP in the cytosol. uridine kinase (dGTP:Uridine) (EC 2.7.1.48), encoded by H318_RS16940. MetaNetX MNXR73814.
- dTTP + Uridine => dTDP + H+ + UMP in the cytosol. uridine kinase (dTTP:Uridine) (EC 2.7.1.48), encoded by H318_RS16940. MetaNetX MNXR73845.
- alpha-D-Ribose 5-phosphate + uracil <=> H2O + Pseudouridine 5-phosphate in the cytosol. yUMP synthetase (EC 4.2.1.70), encoded by ((H318_RS22620 or H318_RS29165) and H318_RS18385) or unknown genes and (H318_RS24235 or WP_005878594.1) and unknown gene and H318_RS26820 and (H318_RS16930 or H318_RS22660)). MetaNetX MNXR70083.

Genes: 1288492.4.2231_5.peg, 1288492.4.2228_1.peg, 1288492.4.2229_4.peg, 1288492.4.416_19.peg, 1288492.4.1260_9.peg, 1288492.4.2230_6.peg, 1288492.4.2225_14.peg, 1288492.4.2224_13.peg, H318_RS16940, udk, H318_RS22620, H318_RS29165, H318_RS18385, H318_RS24235, WP_005878594.1, H318_RS26820, H318_RS16930, H318_RS22660

Subsystem: Pyrimidine synthesis